Myo-inositol biosynthesis in Citrus unshiu

Class: Polyol metabolism. Proteins placed by automatic annotation (unreviewed entries).

Sub-pathway: myo-inositol from D-glucose 6-phosphate
Step 1 of 2: inositol-3-phosphate synthase (EC 5.5.1.4). Genes: CUMW_216270 (A0A2H5QC78)
  D-glucose 6-phosphate = 1D-myo-inositol 3-phosphate [RHEA:10716]
Step 2 of 2: inositol-phosphate phosphatase (EC 3.1.3.25). Genes: E9M5S3
  a myo-inositol phosphate + H2O = myo-inositol + phosphate [RHEA:24056]

Not placed at a step:
Other members. Genes: CUMW_216080 (A0A2H5QCC3)
